Ectoine biosynthesis in Saccharothrix syringae

Class: Amine and polyamine biosynthesis. Proteins placed by automatic annotation (unreviewed entries).

Sub-pathway: L-ectoine from L-aspartate 4-semialdehyde
Step 1 of 3: diaminobutyrate--2-oxoglutarate transaminase (EC 2.6.1.76). Genes: ectB (EKG83_16105, A0A5Q0GZF6)
  L-2,4-diaminobutanoate + 2-oxoglutarate = L-aspartate 4-semialdehyde + L-glutamate [RHEA:11160]
Step 2 of 3: diaminobutyrate acetyltransferase (EC 2.3.1.178). Genes: ectA (EKG83_16100, A0A5Q0GXS9)
  L-2,4-diaminobutanoate + acetyl-CoA = (2S)-4-acetamido-2-aminobutanoate + CoA + H(+) [RHEA:16901]
